Purine nucleoside salvage in Scleroderma citrinum Foug A

Class: Purine metabolism. Proteins placed by automatic annotation (unreviewed entries).

Other members. Genes: SCLCIDRAFT_1222280 (A0A0C3DCC5)
